Organism: Actinomadura macrotermitis. Proteins placed by automatic annotation (unreviewed entries).

Sub-pathway: (S)-dihydroorotate from bicarbonate
Step 1 of 3: carbamoyl-phosphate synthase (glutamine-hydrolyzing) (EC 6.3.5.5); glutaminase (EC 3.5.1.2). Genes: carA (ACRB68_04500, A0A7K0BMK9)
  hydrogencarbonate + L-glutamine + 2 ATP + H2O = carbamoyl phosphate + L-glutamate + 2 ADP + phosphate + 2 H(+) [RHEA:18633]
  L-glutamine + H2O = L-glutamate + NH4(+) [RHEA:15889]
Step 1 of 3: carbamoyl-phosphate synthase (glutamine-hydrolyzing) (EC 6.3.5.5); carbamoyl-phosphate synthase (ammonia) (EC 6.3.4.16). Genes: carB_1 (ACRB68_04490, A0A7K0BML2)
  hydrogencarbonate + L-glutamine + 2 ATP + H2O = carbamoyl phosphate + L-glutamate + 2 ADP + phosphate + 2 H(+) [RHEA:18633]
  hydrogencarbonate + NH4(+) + 2 ATP = carbamoyl phosphate + 2 ADP + phosphate + 2 H(+) [RHEA:18029]
Step 2 of 3: aspartate carbamoyltransferase (EC 2.1.3.2). Genes: pyrB (ACRB68_04520, A0A7K0BNH3)
  carbamoyl phosphate + L-aspartate = N-carbamoyl-L-aspartate + phosphate + H(+) [RHEA:20013]
Step 3 of 3: dihydroorotase (EC 3.5.2.3). Genes: pyrC (ACRB68_04510, A0A7K0BMN3)
  (S)-dihydroorotate + H2O = N-carbamoyl-L-aspartate + H(+) [RHEA:24296]

Sub-pathway: orotate from (S)-dihydroorotate (quinone route)
Step 1 of 1: dihydroorotate dehydrogenase (quinone) (EC 1.3.5.2). Genes: pyrD_2 (ACRB68_28850, A0A7K0BUD9)
  (S)-dihydroorotate + a quinone = orotate + a quinol [RHEA:30187]

Sub-pathway: UMP from orotate
Step 1 of 2: orotate phosphoribosyltransferase (EC 2.4.2.10). Genes: pyrE (ACRB68_30090, A0A7K0BV67)
  orotidine 5'-phosphate + diphosphate = orotate + 5-phospho-alpha-D-ribose 1-diphosphate [RHEA:10380]
Step 2 of 2: orotidine-5'-phosphate decarboxylase (EC 4.1.1.23). Genes: pyrF (ACRB68_04460, A0A7K0BMV9)
  orotidine 5'-phosphate + H(+) = UMP + CO2 [RHEA:11596]

Not placed at a step:
Member. Genes: pyrD_1 (ACRB68_04470, A0A7K0BML5)
  (S)-dihydroorotate + A = orotate + AH2 [RHEA:18073]

Pathway: UMP biosynthesis via de novo pathway (pyrimidine metabolism) in Actinomadura macrotermitis.
